One subsystem of AGORA2 Bacillus subtilis subsp spizizenii ATCC 6633, a genome-scale metabolic model of Bacillus subtilis subsp spizizenii ATCC 6633, version 2.01: 5 reactions and 11 genes.

- Menaquinol 8 + Phosphoadenosine phosphosulfate -> 2 proton + Menaquinone 8 + adenosine 3,5-bismonophosphate(4-) + Sulfite in the cytosol. Adenosine phosphosulfate reductase (Menaquinol) (EC 1.8.4.8), encoded by 703612.3.1681_12.peg or 703612.3.3075_12.peg.
- 5 proton + 3 Nicotinamide adenine dinucleotide phosphate - reduced + Sulfite -> 3 Water + Hydrogen sulfide + 3 Nicotinamide adenine dinucleotide phosphate in the cytosol. sulfite reductase (NADPH2) (EC 1.8.1.2), encoded by 703612.3.1722_15.peg or 703612.3.1723_14.peg.
- Reduced FMN + O2 + Taurine -> Aminoacetaldehyde + FMN + Water + proton + Sulfite in the cytosol. FMN-dependent monooxygenase taurine, encoded by BSU6633_RS05875.
- Water + Phosphoadenosine phosphosulfate + Reduced thioredoxin -> AMP + 2 proton + hydrogenphosphate + Sulfite + Oxidized thioredoxin in the cytosol. AMP,sulfite:thioredoxin-disulfide oxidoreductase(adenosine-5-phosphosulfate-forming) (EC 1.8.4.10), encoded by (BSU6633_RS04870 or BSU6633_RS11625) and (BSU6633_RS11625 or BSU6633_RS04870).
- proton + Nicotinamide adenine dinucleotide phosphate - reduced + Oxidized thioredoxin -> Nicotinamide adenine dinucleotide phosphate + Reduced thioredoxin in the cytosol. Thioredoxin Reductase (NADPH) (EC 1.6.4.5, 1.8.1.9), encoded by BSU6633_RS04080 or BSU6633_RS13590 or BSU6633_RS15550 or BSU6633_RS02695.

Subsystem: Sulfur metabolism